Propanoyl-CoA degradation in Phytophthora megakarya

Class: Metabolic intermediate metabolism. Proteins placed by automatic annotation (unreviewed entries).

Sub-pathway: succinyl-CoA from propanoyl-CoA
Step 1 of 3: propionyl-CoA carboxylase (EC 6.4.1.3). Genes: PHMEG_0008711 (A0A225WIA5)
  propanoyl-CoA + hydrogencarbonate + ATP = (S)-methylmalonyl-CoA + ADP + phosphate + H(+) [RHEA:23720]
  butanoyl-CoA + hydrogencarbonate + ATP = (2S)-ethylmalonyl-CoA + ADP + phosphate + H(+) [RHEA:59520]
